CDP-diacylglycerol biosynthesis in Mycolicibacterium rhodesiae NBB3

Class: Phospholipid metabolism. Proteins placed by automatic annotation (unreviewed entries).

Sub-pathway: CDP-diacylglycerol from sn-glycerol 3-phosphate
Step 3 of 3: phosphatidate cytidylyltransferase (EC 2.7.7.41). Genes: MycrhN_5768 (G8RN39)
  a 1,2-diacyl-sn-glycero-3-phosphate + CTP + H(+) = a CDP-1,2-diacyl-sn-glycerol + diphosphate [RHEA:16229]
